Folate biosynthesis in Cricetulus griseus
Subsystem of Cricetulus griseus_GCF_000223135.1.seed (wupeng1998/PEAR), a genome-scale metabolic model of Cricetulus griseus. It holds 12 reactions and 10 genes.
The model file names no subsystems; reactions are grouped by the subsystem or pathway that their identifiers have in BiGG, VMH, KEGG or MetaCyc, so a group may be only a fragment of its pathway.

1. GTP 8,9-hydrolase (rxn00302_c0), EC 3.5.4.16
   H2O + GTP => Formamidopyrimidine nucleoside triphosphate  (cytosol)
   Genes: XP_003500096.1

2. formamidopyrimidine nucleoside triphosphate amidohydrolase (rxn03419_c0), EC 3.5.4.16
   H2O + Formamidopyrimidine nucleoside triphosphate <=> Formate + H+ + 2,5-Diaminopyrimidine nucleoside triphosphate  (cytosol)
   Genes: XP_003500096.1

3. 2,5-Diaminopyrimidine nucleoside triphosphate mutase (rxn03421_c0), EC 3.5.4.16
   2,5-Diaminopyrimidine nucleoside triphosphate <=> 2,5-Diamino-6-(5'-triphosphoryl-3',4'-trihydroxy-2'-oxopentyl)- amino-4-oxopyrimidine  (cytosol)
   Genes: XP_003500096.1

4. 2-Amino-4-hydroxy-6-(erythro-1,2,3-trihydroxypropyl) dihydropteridine triphosphate hydrolase (rxn03174_c0), EC 3.5.4.16
   2,5-Diamino-6-(5'-triphosphoryl-3',4'-trihydroxy-2'-oxopentyl)- amino-4-oxopyrimidine => H2O + 7,8-Dihydroneopterin 3'-triphosphate  (cytosol)
   Genes: XP_003500096.1

5. 2-amino-4-hydroxy-6-(erythro-1,2,3-trihydroxypropyl) dihydropteridine triphosphate lyase (rxn02986_c0), EC 4.2.3.12
   7,8-Dihydroneopterin 3'-triphosphate <=> Triphosphate + 6-Pyruvoyltetrahydropterin  (cytosol)
   Genes: XP_003498586.1

6. 2-Amino-4-hydroxy-6-(erythro-1,2,3-trihydroxypropyl) dihydropteridine triphosphate phosphohydrolase (alkaline optimum) (rxn03167_c0), EC 3.1.3.1
   3 H2O + 7,8-Dihydroneopterin 3'-triphosphate => 3 Phosphate + 3 H+ + Dihydroneopterin  (cytosol)
   Genes: XP_035312554.1 or XP_003510743.1 or XP_027298128.2 or XP_003510744.1

7. 2-amino-4-hydroxy-6-(D-erythro-1,2,3-trihydroxypropyl)-7,8-dihydropteridine glycolaldehyde-lyase (rxn02504_c0), EC 4.1.2.25
   Dihydroneopterin => Glycolaldehyde + 6-hydroxymethyl dihydropterin  (cytosol)

8. 2-amino-4-hydroxy-6-hydroxymethyl-7,8-dihydropteridine:4-aminobenzoate 2-amino-4-hydroxydihydropteridine-6-methenyltransferase (rxn02200_c0), EC 2.5.1.15
   ABEE + 6-hydroxymethyl dihydropterin => H2O + Dihydropteroate  (cytosol)

9. 7,8-dihydropteroate:L-glutamate ligase (ADP-forming) (rxn01603_c0), EC 6.3.2.12, 6.3.2.17
   ATP + L-Glutamate + Dihydropteroate => ADP + Phosphate + H+ + Dihydrofolate  (cytosol)
   Genes: (XP_016833454.1 or NP_001230938.1 or XP_016833455.1 or XP_016833453.1) and (XP_016833454.1 or NP_001230938.1 or XP_016833455.1 or XP_016833453.1)

10. chorismate:L-glutamine aminotransferase (rxn01257_c0), EC 2.6.1.85
   L-Glutamine + Chorismate => L-Glutamate + ADC  (cytosol)

11. Tetrahydrofolate:L-glutamate gamma-ligase (ADP-forming) (rxn00689_c0), EC 6.3.2.17
   ATP + L-Glutamate + Tetrahydrofolate => ADP + Phosphate + H+ + THF-L-glutamate  (cytosol)
   Genes: XP_016833454.1 or NP_001230938.1 or XP_016833455.1 or XP_016833453.1

12. 4-amino-4-deoxychorismate pyruvate-lyase (rxn03841_c0), EC 4.1.3.38
   ADC => Pyruvate + H+ + ABEE  (cytosol)

Genes: XP_003500096.1, XP_003498586.1, XP_035312554.1, XP_003510743.1, XP_027298128.2, XP_003510744.1, XP_016833454.1, NP_001230938.1, XP_016833455.1, XP_016833453.1